Organism: Mus musculus
Source: Rat Genome Database disease ontology annotations
Evidence codes: ISO sequence orthology

Genes annotated directly (1):
- Slc12a2 (solute carrier family 12, member 2): ISO from OMIM; ISO from ClinVar PMID:25741868

Disease: Delpire-McNeill Syndrome
A neurodevelopmental disorder with highly variable manifestations. Patients present in infancy with global developmental delay, including motor, speech, and impaired intellectual development. (OMIM)
Identifier: DOID:9004923
Synonyms: DELMNES
Parent terms: is a syndrome; is a Neurodevelopmental Disorders
